UDP-N-acetyl-alpha-D-glucosamine biosynthesis in Nocardioides seonyuensis

Class: Nucleotide-sugar biosynthesis. Proteins placed by automatic annotation (unreviewed entries).

Sub-pathway: UDP-N-acetyl-alpha-D-glucosamine from N-acetyl-alpha-D-glucosamine 1-phosphate
Step 1 of 1: UDP-N-acetylglucosamine diphosphorylase (EC 2.7.7.23); glucosamine-1-phosphate N-acetyltransferase (EC 2.3.1.157). Genes: glmU (EXE58_03645, A0A4P7IC33)
  N-acetyl-alpha-D-glucosamine 1-phosphate + UTP + H(+) = UDP-N-acetyl-alpha-D-glucosamine + diphosphate [RHEA:13509]
  alpha-D-glucosamine 1-phosphate + acetyl-CoA = N-acetyl-alpha-D-glucosamine 1-phosphate + CoA + H(+) [RHEA:13725]
